# Cell cycle > interphase > DNA replication > elongation > single-stranded-DNA binding RPA complex > RPA2 component

Organism: Ostreococcus lucimarinus
Source: MapMan bin assignment (Mercator4 X4, Ensembl Plants 39)

Genes assigned to this bin (1):
- OSTLU_17803 (predicted protein)

Identifier: 13.2.2.3.5.2
Parent bin: Cell cycle > interphase > DNA replication > elongation > single-stranded-DNA binding RPA complex
